DTDP-L-rhamnose biosynthesis in Bifidobacterium aemilianum

Class: Carbohydrate biosynthesis. Proteins placed by automatic annotation (unreviewed entries).

Other members. Genes: CRD60_04815 (A0A366K8C8)
